A KEGG organism pathway
Organism: Streptomyces platensis (Prokaryotes > Bacteria > Actinomycetota > Streptomyces)
Projected from a reference pathway through KEGG orthologs, so not all of it need apply to this organism.
Only part of this genome's gene assignments is listed here.

Reaction sequence 1 (genes listed for only part of it)
1. L-Tyrosine <=> 3-(4-Hydroxyphenyl)pyruvate. L-Tyrosine + 2-Oxoglutarate <=> 3-(4-Hydroxyphenyl)pyruvate + L-Glutamate (R00734, EC 2.6.1.1, 2.6.1.9). Catalysed by aspartate aminotransferase: CP981_17455; histidinol-phosphate aminotransferase: CP981_09330, CP981_10175, hisC (CP981_19970).
2. 3-(4-Hydroxyphenyl)pyruvate => Homogentisate. 3-(4-Hydroxyphenyl)pyruvate + Oxygen <=> Homogentisate + CO2 (R02521, EC 1.13.11.27). Catalysed by 4-hydroxyphenylpyruvate dioxygenase: hppD (CP981_14870).
3. Homogentisate => 4-Maleylacetoacetate. Homogentisate + Oxygen <=> 4-Maleylacetoacetate (R02519, EC 1.13.11.5). Catalysed by homogentisate 1,2-dioxygenase: CP981_08430.
4. 4-Maleylacetoacetate => 4-Fumarylacetoacetate. Reaction R03181.
5. 4-Fumarylacetoacetate => Acetoacetate + Fumarate. Acetoacetate + Fumarate <=> 4-Fumarylacetoacetate + H2O (R01364, EC 3.7.1.2). Catalysed by fumarylacetoacetase: fahA (CP981_17745).

Further reactions
* L-Tyrosine => 3,4-Dihydroxy-L-phenylalanine. L-Tyrosine + Oxygen <=> 3,4-Dihydroxy-L-phenylalanine + H2O (R00731, EC 1.14.18.1). Catalysed by tyrosinase: CP981_04435.
* 5,6-Dihydroxyindole => Indole-5,6-quinone. 2 5,6-Dihydroxyindole + Oxygen <=> 2 Indole-5,6-quinone + 2 H2O (R04884, EC 1.14.18.1). Catalysed by tyrosinase: CP981_04435.
* Tyramine => 4-Hydroxyphenylacetaldehyde. Tyramine + H2O + Oxygen <=> 4-Hydroxyphenylacetaldehyde + Ammonia + Hydrogen peroxide (R02382, EC 1.4.3.21, 1.4.3.4). Catalysed by monoamine oxidase: CP981_34250, CP981_34260, CP981_36970; primary-amine oxidase: CP981_29895.
* Maleylpyruvate <=> 3-Fumarylpyruvate (R03868, EC 5.2.1.4). Catalysed by maleylpyruvate isomerase: CP981_05165, CP981_09690.
* 4-Hydroxyphenylacetate => 3,4-Dihydroxyphenylacetate. 4-Hydroxyphenylacetate + Oxygen + NADH + H+ <=> 3,4-Dihydroxyphenylacetate + NAD+ + H2O (R02698, EC 1.14.14.9). Catalysed by 4-hydroxyphenylacetate 3-monooxygenase: hpaB (CP981_35185).
* 4-Hydroxyphenylacetaldehyde => 4-Hydroxyphenylethanol. 4-Hydroxyphenylethanol + NAD+ <=> 4-Hydroxyphenylacetaldehyde + NADH + H+ (R04304, EC 1.1.1.90). Catalysed by aryl-alcohol dehydrogenase: CP981_07680.
* L-Tyrosine => Dopaquinone. 3,4-Dihydroxy-L-phenylalanine + L-Tyrosine + Oxygen <=> Dopaquinone + 3,4-Dihydroxy-L-phenylalanine + H2O (R02078, EC 1.14.18.1). Catalysed by tyrosinase: CP981_04435.
* Succinate semialdehyde => Succinate. Succinate semialdehyde + NAD+ + H2O <=> Succinate + NADH + H+ (R00713, EC 1.2.1.16). Catalysed by succinate-semialdehyde dehydrogenase / glutarate-semialdehyde dehydrogenase: CP981_23670, CP981_32680.
* Succinate semialdehyde => Succinate. Succinate semialdehyde + NADP+ + H2O <=> Succinate + NADPH + H+ (R00714, EC 1.2.1.16, 1.2.1.79). Catalysed by succinate-semialdehyde dehydrogenase / glutarate-semialdehyde dehydrogenase: CP981_23670, CP981_32680.
* Dopamine => 3,4-Dihydroxyphenylacetaldehyde. Dopamine + H2O + Oxygen <=> 3,4-Dihydroxyphenylacetaldehyde + Ammonia + Hydrogen peroxide (R04300, EC 1.4.3.21, 1.4.3.4). Catalysed by monoamine oxidase: CP981_34250, CP981_34260, CP981_36970; primary-amine oxidase: CP981_29895.
* 3-Methoxytyramine => 3-Methoxy-4-hydroxyphenylacetaldehyde. 3-Methoxytyramine + H2O + Oxygen <=> 3-Methoxy-4-hydroxyphenylacetaldehyde + Hydrogen peroxide + Ammonia (R04890, EC 1.4.3.4). Catalysed by monoamine oxidase: CP981_34250, CP981_34260, CP981_36970.
* L-Noradrenaline => 3,4-Dihydroxymandelaldehyde. L-Noradrenaline + H2O + Oxygen <=> 3,4-Dihydroxymandelaldehyde + Ammonia + Hydrogen peroxide (R02532, EC 1.4.3.4). Catalysed by monoamine oxidase: CP981_34250, CP981_34260, CP981_36970.
* L-Normetanephrine => 3-Methoxy-4-hydroxyphenylglycolaldehyde. L-Normetanephrine + H2O + Oxygen <=> 3-Methoxy-4-hydroxyphenylglycolaldehyde + Ammonia + Hydrogen peroxide (R04893, EC 1.4.3.4). Catalysed by monoamine oxidase: CP981_34250, CP981_34260, CP981_36970.
* L-Adrenaline => 3,4-Dihydroxymandelaldehyde. L-Adrenaline + H2O + Oxygen <=> 3,4-Dihydroxymandelaldehyde + Methylamine + Hydrogen peroxide (R02919, EC 1.4.3.4). Catalysed by monoamine oxidase: CP981_34250, CP981_34260, CP981_36970.
* L-Metanephrine => 3-Methoxy-4-hydroxyphenylglycolaldehyde. L-Metanephrine + H2O + Oxygen <=> 3-Methoxy-4-hydroxyphenylglycolaldehyde + Hydrogen peroxide + Methylamine (R04894, EC 1.4.3.4). Catalysed by monoamine oxidase: CP981_34250, CP981_34260, CP981_36970.
* 3-Hydroxyphenylacetate => 3,4-Dihydroxyphenylacetate. 3-Hydroxyphenylacetate + Oxygen + NADH + H+ <=> 3,4-Dihydroxyphenylacetate + NAD+ + H2O (R03299, EC 1.14.14.9). Catalysed by 4-hydroxyphenylacetate 3-monooxygenase: hpaB.
* 3,4-Dihydroxyphenylethyleneglycol <=> 3,4-Dihydroxymandelaldehyde. 3,4-Dihydroxyphenylethyleneglycol + NAD+ <=> 3,4-Dihydroxymandelaldehyde + NADH + H+ (R04880, EC 1.1.1.1). Catalysed by S-(hydroxymethyl)glutathione dehydrogenase / alcohol dehydrogenase: CP981_08395, CP981_11640; alcohol dehydrogenase, propanol-preferring: CP981_03200.

Name of this pathway: Tyrosine metabolism - Streptomyces platensis
KEGG pathway spla00350
Class: Metabolism > Amino acid metabolism
